all-trans-farnesol biosynthesis

Organism: Zea mays CML69
Source: MaizeGDB_E2P2_CML69 E2P2 pathway table (computationally predicted pathway/genome database)

Steps:
1. 3-methylbut-3-en-1-yl diphosphate <=> prenyl diphosphate (EC 5.3.3.2; IPPISOM-RXN)
   enzyme: isopentenyl-diphosphate Delta-isomerase, encoded by Zm00020ab194990, Zm00020ab292230, Zm00020ab328080, Zm00020ab354180
   follows step 2
2. prenyl diphosphate + 3-methylbut-3-en-1-yl diphosphate => geranyl diphosphate + diphosphate (EC 2.5.1.1; GPPSYN-RXN)
   enzyme: dimethylallyltranstransferase, encoded by Zm00020ab108360, Zm00020ab329980
3. geranyl diphosphate + 3-methylbut-3-en-1-yl diphosphate => (2E,6E)-farnesyl diphosphate + diphosphate (EC 2.5.1.10; FPPSYN-RXN)
   enzyme: (2E,6E)-farnesyl diphosphate synthase, encoded by Zm00020ab108360, Zm00020ab157070, Zm00020ab329980, Zm00020ab347270, Zm00020ab366160
4. (2E,6E)-farnesyl diphosphate + H2O => (2E,6E)-farnesol + diphosphate (EC 3.1.7.6; RXN-8617)
   no enzyme is linked to this step in the database

Genes (9): Zm00020ab194990, Zm00020ab292230, Zm00020ab328080, Zm00020ab354180, Zm00020ab108360, Zm00020ab329980, Zm00020ab157070, Zm00020ab347270, Zm00020ab366160

Identifier: PWY-6859
Synonyms: trans,trans-farnesol biosynthesis
Pathway class: Sesquiterpenoid Biosynthesis
Evidence in the reference record: computational

Summary (from the reference record of this pathway):
Background There is growing interest in biologically produced compounds with properties similar to petroleum-derived diesel. Isoprenoid compounds are suitable for direct substitution of diesel fuels or as additives to improve the cetane number of diesel blends (cetane number is a measurement of the combustion quality of of diesel fuels, it is analagous to the octane number for gasoline). Biodiesel has both disadvantages and advantages compared to petroleum diesel. The disadvantages include biodiesel having poorer cold weather characteristics, producing higher nitrous oxide emissions and a greater ability to oxidize. The advantages include biodiesel being derived from a renewable source, having a lower sulfur content and hence lower oxidized sulfur emissions, increased lubricity and lower carbon monoxide emssions. Isoprenoid compounds are derived from isopentenyl pyrophosphate (IPP) and dimethyl alleyl diphosphate (DMAPP). These two compounds can be derived from two distinct pathways: the mevalonate pathway I (MVA) and the methylerythritol phosphate pathway (MEP), also known as deoxyxylulose pathway. Energetically, the MVA pathway is more favorable than the MEP pathway as illustrated by the following stoichiometry: MVA pathway: 1.5 glucose ---> IPP + 4CO2 + 8 [H] MEP pathway: 1 glucose ---> 3 ATP + 2[H] ---> IPP + CO2 + ADP The MVA pathway does not require an input of ATP and generates protons which can be used to generate ATP. When engineering microbes to overproduce certain isoprenoid compounds, it is important to consider the energetics of these two pathways. About this Pathway "Isopentenyl diphosphate (IPP) and dimethylallyl diphosphate (DMAPP) are both derived from either the MVA or MEP pathways. These compounds are precursors to E,E farnesyl diphosphate, an intermediate in farnesol biosynthesis. Farnesol is a putative diesel fuel [PMID 16484724]. A soluble form of phosphatase was identified in Saccharomyces cerevisiae, which is capable of converting farnesyl diphosphate (FPP) to E,E-farnesol [PMID 16484724]. N-terminal sequence analysis of the purified FPP phosphatase revealed it was a truncated form of alkaline phosphatase, Pho8 lacking 62 amino acids from the N-terminus. FPP can also be converted to farnesane, another valuable diesel fuel, but this does not occur naturally in a biological system.
